EMBL GEMs Chishuiella changwenlii DSM 27989: Pentose phosphate pathway
Organism: Chishuiella changwenlii DSM 27989
11 reactions and 12 genes.
The model file names no subsystems; reactions are grouped by the subsystem or pathway that their identifiers have in BiGG, VMH, KEGG or MetaCyc, so a group may be only a fragment of its pathway.

1. 2-dehydro-3-deoxy-phosphogluconate aldolase, EC 4.1.2.55
   2-Dehydro-3-deoxy-D-gluconate 6-phosphate → Glyceraldehyde 3-phosphate + Pyruvate  (cytosol)
   Genes: WP_072930012.1 or WP_072933792.1

2. Transaldolase, EC 2.2.1.2
   Glyceraldehyde 3-phosphate + Sedoheptulose 7-phosphate ⇌ D-Erythrose 4-phosphate + D-Fructose 6-phosphate  (cytosol)
   Genes: WP_072931895.1

3. Sedoheptulose 1,7-bisphosphate D-glyceraldehyde-3-phosphate-lyase, EC 4.1.2.13
   Sedoheptulose 1,7-bisphosphate ⇌ Dihydroxyacetone phosphate + D-Erythrose 4-phosphate  (cytosol)
   Genes: WP_072930707.1

4. Transketolase, EC 2.2.1.1
   D-Erythrose 4-phosphate + D-Xylulose 5-phosphate ⇌ D-Fructose 6-phosphate + Glyceraldehyde 3-phosphate  (cytosol)
   Genes: WP_072930652.1 and WP_072930656.1

5. Transketolase, EC 2.2.1.1
   Alpha-D-Ribose 5-phosphate + D-Xylulose 5-phosphate ⇌ Glyceraldehyde 3-phosphate + Sedoheptulose 7-phosphate  (cytosol)
   Genes: WP_072930652.1 and WP_072930656.1

6. Phosphofructokinase (s7p), EC 2.7.1.11
   ATP + Sedoheptulose 7-phosphate → ADP + H+ + Sedoheptulose 1,7-bisphosphate  (cytosol)
   Genes: WP_072933866.1

7. Glucose 6-phosphate dehydrogenase, EC 1.1.1.49
   D-Glucose 6-phosphate + Nicotinamide adenine dinucleotide phosphate ⇌ 6-phospho-D-glucono-1,5-lactone + H+ + Nicotinamide adenine dinucleotide phosphate - reduced  (cytosol)
   Genes: WP_072932030.1

8. 6-phosphogluconolactonase, EC 3.1.1.31
   6-phospho-D-glucono-1,5-lactone + H2O → 6-Phospho-D-gluconate + H+  (cytosol)
   Genes: WP_072931607.1

9. Phosphogluconate dehydrogenase, EC 1.1.1.44
   6-Phospho-D-gluconate + Nicotinamide adenine dinucleotide phosphate → CO2 + Nicotinamide adenine dinucleotide phosphate - reduced + D-Ribulose 5-phosphate  (cytosol)
   Genes: WP_072931605.1

10. Ribulose 5-phosphate 3-epimerase, EC 5.1.3.1
   D-Ribulose 5-phosphate ⇌ D-Xylulose 5-phosphate  (cytosol)
   Genes: WP_072933192.1

11. Ribose-5-phosphate isomerase, EC 5.3.1.6
   Alpha-D-Ribose 5-phosphate ⇌ D-Ribulose 5-phosphate  (cytosol)
   Genes: WP_072932061.1

Genes: WP_072930012.1, WP_072933792.1, WP_072930707.1, WP_072932030.1, WP_072931605.1, WP_072933866.1, WP_072931607.1, WP_072933192.1, WP_072932061.1, WP_072931895.1, WP_072930652.1, WP_072930656.1